One subsystem of EMBL GEMs Niastella populi 208, a genome-scale metabolic model of Niastella populi 208: 121 reactions and 19 genes.
The model file names no subsystems; reactions are grouped by the subsystem or pathway that their identifiers have in BiGG, VMH, KEGG or MetaCyc, so a group may be only a fragment of its pathway.

1. Acyl-(acyl carrier protein):phosphate acyltransferase (C12:0)
   Dodecanoyl-ACP (n-C12:0ACP) + H+ + Phosphate → Acyl carrier protein + Dodecanoly-phosphate (n-C12:0)  (cytosol)
   Genes: WP_081163912.1

2. Acyl-phosphate:glycerol-3-phosphate acyltransferase (C12:0)
   Dodecanoly-phosphate (n-C12:0) + Glycerol 3-phosphate → 1-dodecanoyl-sn-glycerol 3-phosphate + H+ + Phosphate  (cytosol)
   Genes: WP_081168761.1

3. 1-tetradecanoyl-sn-glycerol 3-phosphate O-acyltransferase (n-C12:0), EC 2.3.1.51
   1-dodecanoyl-sn-glycerol 3-phosphate + Dodecanoyl-ACP (n-C12:0ACP) → Acyl carrier protein + 1,2-didodecanoyl-sn-glycerol 3-phosphate  (cytosol)
   Genes: WP_081168309.1

4. CDP-diacylglycerol synthetase (n-C12:0), EC 2.7.7.41
   CTP + H+ + 1,2-didodecanoyl-sn-glycerol 3-phosphate → CDP-1,2-didodecanoylglycerol + Diphosphate  (cytosol)
   Genes: WP_081159959.1 or WP_081163550.1

5. Phosphatidylglycerol synthase (n-C12:0), EC 2.7.8.5
   CDP-1,2-didodecanoylglycerol + Glycerol 3-phosphate → CMP + H+ + Phosphatidylglycerophosphate (didodecanoyl, n-C12:0)  (cytosol)

6. Phosphatidylglycerol phosphate phosphatase (n-C14:0), EC 3.1.3.27
   H2O + Phosphatidylglycerophosphate (didodecanoyl, n-C12:0) → Phosphatidylglycerol (didodecanoyl, n-C12:0) + Phosphate  (cytosol)
   Genes: WP_081158489.1

7. Phosphatidylserine syntase (n-C12:0), EC 2.7.8.8
   CDP-1,2-didodecanoylglycerol + L-Serine → CMP + H+ + Phosphatidylserine (didodecanoyl, n-C12:0)  (cytosol)
   Genes: WP_081161513.1

8. Phosphatidylserine decarboxylase (n-C12:0), EC 4.1.1.65
   H+ + Phosphatidylserine (didodecanoyl, n-C12:0) → CO2 + Phosphatidylethanolamine (didodecanoyl, n-C12:0)  (cytosol)
   Genes: WP_081159948.1

9. Acyl-(acyl carrier protein):phosphate acyltransferase (C14:0)
   H+ + Myristoyl-ACP (n-C14:0ACP) + Phosphate → Acyl carrier protein + Tetradecanoyl-phosphate (n-C14:0)  (cytosol)
   Genes: WP_081163912.1

10. Acyl-phosphate:glycerol-3-phosphate acyltransferase (C14:0)
   Glycerol 3-phosphate + Tetradecanoyl-phosphate (n-C14:0) → 1-tetradecanoyl-sn-glycerol 3-phosphate + H+ + Phosphate  (cytosol)
   Genes: WP_081168761.1

11. 1-tetradecanoyl-sn-glycerol 3-phosphate O-acyltransferase (n-C14:0), EC 2.3.1.51
   1-tetradecanoyl-sn-glycerol 3-phosphate + Myristoyl-ACP (n-C14:0ACP) → Acyl carrier protein + 1,2-ditetradecanoyl-sn-glycerol 3-phosphate  (cytosol)
   Genes: WP_081168309.1

12. CDP-diacylglycerol synthetase (n-C14:0), EC 2.7.7.41
   CTP + H+ + 1,2-ditetradecanoyl-sn-glycerol 3-phosphate → CDP-1,2-ditetradecanoylglycerol + Diphosphate  (cytosol)
   Genes: WP_081159959.1 or WP_081163550.1

13. Phosphatidylglycerol synthase (n-C14:0)
   CDP-1,2-ditetradecanoylglycerol + Glycerol 3-phosphate → CMP + H+ + Phosphatidylglycerophosphate (ditetradecanoyl, n-C14:0)  (cytosol)

14. Phosphatidylglycerol phosphate phosphatase (n-C14:0)
   H2O + Phosphatidylglycerophosphate (ditetradecanoyl, n-C14:0) → Phosphatidylglycerol (ditetradecanoyl, n-C14:0) + Phosphate  (cytosol)

15. Phosphatidylserine syntase (n-C14:0)
   CDP-1,2-ditetradecanoylglycerol + L-Serine → CMP + H+ + Phosphatidylserine (ditetradecanoyl, n-C14:0)  (cytosol)
   Genes: WP_081161513.1

16. Phosphatidylserine decarboxylase (n-C14:0)
   H+ + Phosphatidylserine (ditetradecanoyl, n-C14:0) → CO2 + Phosphatidylethanolamine (ditetradecanoyl, n-C14:0)  (cytosol)
   Genes: WP_081159948.1

17. Acylphosphatase (C14:0)
   H2O + Tetradecanoyl-phosphate (n-C14:0) → 2 H+ + Phosphate + Tetradecanoate (n-C14:0)  (cytosol)
   Genes: WP_081170156.1

18. Acyl-(acyl carrier protein):phosphate acyltransferase (C14:1)
   H+ + Phosphate + Cis-tetradec-7-enoyl-[acyl-carrier protein] (n-C14:1) → Acyl carrier protein + Tetradecanoyl-phosphate (n-C14:1)  (cytosol)
   Genes: WP_081163912.1

19. Acyl-phosphate:glycerol-3-phosphate acyltransferase (C14:1)
   Glycerol 3-phosphate + Tetradecanoyl-phosphate (n-C14:1) → 1-tetradec-7-enoyl-sn-glycerol 3-phosphate + H+ + Phosphate  (cytosol)
   Genes: WP_081168761.1

20. 1-tetradec-7-enoyl-sn-glycerol 3-phosphate O-acyltransferase (n-C14:1), EC 2.3.1.51
   1-tetradec-7-enoyl-sn-glycerol 3-phosphate + Cis-tetradec-7-enoyl-[acyl-carrier protein] (n-C14:1) → Acyl carrier protein + 1,2-ditetradec-7-enoyl-sn-glycerol 3-phosphate  (cytosol)
   Genes: WP_081168309.1

21. CDP-diacylglycerol synthetase (n-C14:1), EC 2.7.7.41
   CTP + H+ + 1,2-ditetradec-7-enoyl-sn-glycerol 3-phosphate → CDP-1,2-ditetradec-7-enoylglycerol + Diphosphate  (cytosol)
   Genes: WP_081159959.1

22. Phosphatidylglycerol synthase (n-C14:1)
   CDP-1,2-ditetradec-7-enoylglycerol + Glycerol 3-phosphate → CMP + H+ + Phosphatidylglycerophosphate (ditetradec-7-enoyl, n-C14:1)  (cytosol)

23. Phosphatidylglycerol phosphate phosphatase (n-C14:1)
   H2O + Phosphatidylglycerophosphate (ditetradec-7-enoyl, n-C14:1) → Phosphatidylglycerol (ditetradec-7-enoyl, n-C14:1) + Phosphate  (cytosol)

24. Phosphatidylserine syntase (n-C14:1)
   CDP-1,2-ditetradec-7-enoylglycerol + L-Serine → CMP + H+ + Phosphatidylserine (ditetradec-7-enoyl, n-C14:1)  (cytosol)

25. Phosphatidylserine decarboxylase (n-C14:1)
   H+ + Phosphatidylserine (ditetradec-7-enoyl, n-C14:1) → CO2 + Phosphatidylethanolamine (ditetradec-7-enoyl, n-C14:1)  (cytosol)
   Genes: WP_081159948.1

26. Acyl-(acyl carrier protein):phosphate acyltransferase (C16:0)
   H+ + Palmitoyl-ACP (n-C16:0ACP) + Phosphate → Acyl carrier protein + Hexadecanoyl-phosphate (n-C16:0)  (cytosol)
   Genes: WP_081163912.1

27. Acyl-phosphate:glycerol-3-phosphate acyltransferase (C16:0)
   Glycerol 3-phosphate + Hexadecanoyl-phosphate (n-C16:0) → 1-hexadecanoyl-sn-glycerol 3-phosphate + H+ + Phosphate  (cytosol)
   Genes: WP_081168761.1

28. 1-hexadecanoyl-sn-glycerol 3-phosphate O-acyltransferase (n-C16:0), EC 2.3.1.51
   1-hexadecanoyl-sn-glycerol 3-phosphate + Palmitoyl-ACP (n-C16:0ACP) → Acyl carrier protein + 1,2-dihexadecanoyl-sn-glycerol 3-phosphate  (cytosol)
   Genes: WP_081163079.1 or WP_081168309.1

29. CDP-diacylglycerol synthetase (n-C16:0), EC 2.7.7.41
   CTP + H+ + 1,2-dihexadecanoyl-sn-glycerol 3-phosphate → CDP-1,2-dihexadecanoylglycerol + Diphosphate  (cytosol)
   Genes: WP_081159959.1 or WP_081163550.1

30. CDPPT160
   CDP-1,2-dihexadecanoylglycerol + Myo-Inositol → CMP + H+ + Phosphatidyl 1D myo inositol  (cytosol)
   Genes: WP_081158485.1

31. Phosphatidylglycerol synthase (n-C16:0), EC 2.7.8.5
   CDP-1,2-dihexadecanoylglycerol + Glycerol 3-phosphate → CMP + H+ + Phosphatidylglycerophosphate (dihexadecanoyl, n-C16:0)  (cytosol)

32. Phosphatidylglycerol phosphate phosphatase (n-C16:0), EC 3.1.3.27
   H2O + Phosphatidylglycerophosphate (dihexadecanoyl, n-C16:0) → Phosphatidylglycerol (dihexadecanoyl, n-C16:0) + Phosphate  (cytosol)
   Genes: WP_081158489.1

33. Phosphatidylserine syntase (n-C16:0), EC 2.7.8.8
   CDP-1,2-dihexadecanoylglycerol + L-Serine → CMP + H+ + Phosphatidylserine (dihexadecanoyl, n-C16:0)  (cytosol)
   Genes: WP_081161513.1

34. Phosphatidylserine decarboxylase (n-C16:0), EC 4.1.1.65
   H+ + Phosphatidylserine (dihexadecanoyl, n-C16:0) → CO2 + Phosphatidylethanolamine (dihexadecanoyl, n-C16:0)  (cytosol)
   Genes: WP_081159948.1

35. Phosphatidate phosphatase (n-C16:0), EC 3.1.3.4
   H2O + 1,2-dihexadecanoyl-sn-glycerol 3-phosphate → 1,2-Diacyl-sn-glycerol (dihexadecanoyl, n-C16:0) + Phosphate  (cytosol)
   Genes: WP_081163290.1

36. Diacylglycerol kinase (n-C16:0), EC 2.7.1.107
   1,2-Diacyl-sn-glycerol (dihexadecanoyl, n-C16:0) + ATP → ADP + H+ + 1,2-dihexadecanoyl-sn-glycerol 3-phosphate  (cytosol)
   Genes: WP_081166228.1

37. Acylphosphatase (C16:0)
   H2O + Hexadecanoyl-phosphate (n-C16:0) → 2 H+ + Hexadecanoate (n-C16:0) + Phosphate  (cytosol)
   Genes: WP_081170156.1

38. Acyl-(acyl carrier protein):phosphate acyltransferase (C16:1)
   H+ + Cis-hexadec-9-enoyl-[acyl-carrier protein] (n-C16:1) + Phosphate → Acyl carrier protein + Hexadecanoyl-phosphate (n-C16:1)  (cytosol)
   Genes: WP_081163912.1

39. Acyl-phosphate:glycerol-3-phosphate acyltransferase (C16:1)
   Glycerol 3-phosphate + Hexadecanoyl-phosphate (n-C16:1) → 1-hexadec-9-enoyl-sn-glycerol 3-phosphate + H+ + Phosphate  (cytosol)
   Genes: WP_081168761.1

40. 1-hexadec-7-enoyl-sn-glycerol 3-phosphate O-acyltransferase (n-C16:1), EC 2.3.1.51
   1-hexadec-9-enoyl-sn-glycerol 3-phosphate + Cis-hexadec-9-enoyl-[acyl-carrier protein] (n-C16:1) → Acyl carrier protein + 1,2-dihexadec-9-enoyl-sn-glycerol 3-phosphate  (cytosol)
   Genes: WP_081168309.1

41. CDP-diacylglycerol synthetase (n-C16:1), EC 2.7.7.41
   CTP + H+ + 1,2-dihexadec-9-enoyl-sn-glycerol 3-phosphate → CDP-1,2-dihexadec-9-enoylglycerol + Diphosphate  (cytosol)
   Genes: WP_081159959.1 or WP_081163550.1

42. Phosphatidylglycerol synthase (n-C16:1), EC 2.7.8.5
   CDP-1,2-dihexadec-9-enoylglycerol + Glycerol 3-phosphate → CMP + H+ + Phosphatidylglycerophosphate (dihexadec-9-enoyl, n-C16:1)  (cytosol)

43. Phosphatidylglycerol phosphate phosphatase (n-C16:1), EC 3.1.3.27
   H2O + Phosphatidylglycerophosphate (dihexadec-9-enoyl, n-C16:1) → Phosphatidylglycerol (dihexadec-9-enoyl, n-C16:1) + Phosphate  (cytosol)
   Genes: WP_081158489.1

44. Phosphatidylserine syntase (n-C16:1), EC 2.7.8.8
   CDP-1,2-dihexadec-9-enoylglycerol + L-Serine → CMP + H+ + Phosphatidylserine (dihexadec-9-enoyl, n-C16:1)  (cytosol)
   Genes: WP_081161513.1

45. Phosphatidylserine decarboxylase (n-C16:1), EC 4.1.1.65
   H+ + Phosphatidylserine (dihexadec-9-enoyl, n-C16:1) → CO2 + Phosphatidylethanolamine (dihexadec-9enoyl, n-C16:1)  (cytosol)
   Genes: WP_081159948.1

46. Acylphosphatase (C16:1)
   H2O + Hexadecanoyl-phosphate (n-C16:1) → 2 H+ + Hexadecenoate (n-C16:1) + Phosphate  (cytosol)
   Genes: WP_081170156.1

47. Acyl-(acyl carrier protein):phosphate acyltransferase (C18:0)
   H+ + Octadecanoyl-ACP (n-C18:0ACP) + Phosphate → Acyl carrier protein + Octadecanoyl-phosphate (n-C18:0)  (cytosol)
   Genes: WP_081163912.1

48. Acyl-phosphate:glycerol-3-phosphate acyltransferase (C18:0)
   Glycerol 3-phosphate + Octadecanoyl-phosphate (n-C18:0) → 1-octadecanoyl-sn-glycerol 3-phosphate + H+ + Phosphate  (cytosol)
   Genes: WP_081168761.1

49. 1-octadecanoyl-sn-glycerol 3-phosphate O-acyltransferase (n-C18:0), EC 2.3.1.51
   1-octadecanoyl-sn-glycerol 3-phosphate + Octadecanoyl-ACP (n-C18:0ACP) → Acyl carrier protein + 1,2-dioctadecanoyl-sn-glycerol 3-phosphate  (cytosol)
   Genes: WP_081168309.1

50. CDP-diacylglycerol synthetase (n-C18:0), EC 2.7.7.41
   CTP + H+ + 1,2-dioctadecanoyl-sn-glycerol 3-phosphate → CDP-1,2-dioctadecanoylglycerol + Diphosphate  (cytosol)
   Genes: WP_081159959.1 or WP_081163550.1

51. Phosphatidylglycerol synthase (n-C18:0), EC 2.7.8.5
   CDP-1,2-dioctadecanoylglycerol + Glycerol 3-phosphate → CMP + H+ + Phosphatidylglycerophosphate (dioctadecanoyl, n-C18:0)  (cytosol)

52. Phosphatidylglycerol phosphate phosphatase (n-C18:0), EC 3.1.3.27
   H2O + Phosphatidylglycerophosphate (dioctadecanoyl, n-C18:0) → Phosphatidylglycerol (dioctadecanoyl, n-C18:0) + Phosphate  (cytosol)
   Genes: WP_081158489.1

53. Phosphatidylserine syntase (n-C18:0), EC 2.7.8.8
   CDP-1,2-dioctadecanoylglycerol + L-Serine → CMP + H+ + Phosphatidylserine (dioctadecanoyl, n-C18:0)  (cytosol)
   Genes: WP_081161513.1

54. Phosphatidylserine decarboxylase (n-C18:0), EC 4.1.1.65
   H+ + Phosphatidylserine (dioctadecanoyl, n-C18:0) → CO2 + Phosphatidylethanolamine (dioctadecanoyl, n-C18:0)  (cytosol)
   Genes: WP_081159948.1

55. Acyl-(acyl carrier protein):phosphate acyltransferase (C18:1)
   H+ + Cis-octadec-11-enoyl-[acyl-carrier protein] (n-C18:1) + Phosphate → Acyl carrier protein + Octadecanoyl-phosphate (n-C18:1)  (cytosol)
   Genes: WP_081163912.1

56. Acyl-phosphate:glycerol-3-phosphate acyltransferase (C18:1)
   Glycerol 3-phosphate + Octadecanoyl-phosphate (n-C18:1) → 1-octadec-11-enoyl-sn-glycerol 3-phosphate + H+ + Phosphate  (cytosol)
   Genes: WP_081168761.1

57. 1-octadec-7-enoyl-sn-glycerol 3-phosphate O-acyltransferase (n-C18:1), EC 2.3.1.51
   1-octadec-11-enoyl-sn-glycerol 3-phosphate + Cis-octadec-11-enoyl-[acyl-carrier protein] (n-C18:1) → Acyl carrier protein + 1,2-dioctadec-11-enoyl-sn-glycerol 3-phosphate  (cytosol)
   Genes: WP_081168309.1

58. CDP-diacylglycerol synthetase (n-C18:1), EC 2.7.7.41
   CTP + H+ + 1,2-dioctadec-11-enoyl-sn-glycerol 3-phosphate → CDP-1,2-dioctadec-11-enoylglycerol + Diphosphate  (cytosol)
   Genes: WP_081159959.1 or WP_081163550.1

59. Phosphatidylglycerol synthase (n-C18:1), EC 2.7.8.5
   CDP-1,2-dioctadec-11-enoylglycerol + Glycerol 3-phosphate → CMP + H+ + Phosphatidylglycerophosphate (dioctadec-11-enoyl, n-C18:1)  (cytosol)

60. Phosphatidylglycerol phosphate phosphatase (n-C18:1), EC 3.1.3.27
   H2O + Phosphatidylglycerophosphate (dioctadec-11-enoyl, n-C18:1) → Phosphatidylglycerol (dioctadec-11-enoyl, n-C18:1) + Phosphate  (cytosol)
   Genes: WP_081158489.1

61. Phosphatidylserine syntase (n-C18:1), EC 2.7.8.8
   CDP-1,2-dioctadec-11-enoylglycerol + L-Serine → CMP + H+ + Phosphatidylserine (dioctadec-11-enoyl, n-C18:1)  (cytosol)
   Genes: WP_081161513.1

62. Phosphatidylserine decarboxylase (n-C18:1), EC 4.1.1.65
   H+ + Phosphatidylserine (dioctadec-11-enoyl, n-C18:1) → CO2 + Phosphatidylethanolamine (dioctadec-11-enoyl, n-C18:1)  (cytosol)
   Genes: WP_081159948.1

63. Acylphosphatase (C18:1)
   H2O + Octadecanoyl-phosphate (n-C18:1) → 2 H+ + Octadecenoate (n-C18:1) + Phosphate  (cytosol)
   Genes: WP_081170156.1

64. Diacylglycerol kinase (n-C16:1)
   1,2-Diacyl-sn-glycerol (dihexadec-9-enoyl, n-C16:1) + ATP → ADP + H+ + 1,2-dihexadec-9-enoyl-sn-glycerol 3-phosphate  (cytosol)
   Genes: WP_081166228.1

65. Diacylglycerol kinase (n-C18:1)
   1,2-Diacyl-sn-glycerol (dioctadec-11-enoyl, n-C18:1) + ATP → ADP + H+ + 1,2-dioctadec-11-enoyl-sn-glycerol 3-phosphate  (cytosol)
   Genes: WP_081166228.1

66. Glycerophosphodiester phosphodiesterase (Glycerophosphoethanolamine), EC 3.1.4.46
   Sn-Glycero-3-phosphoethanolamine + H2O → Ethanolamine + Glycerol 3-phosphate + H+  (cytosol)
   Genes: WP_081162832.1 or WP_081164256.1 or WP_081167655.1

67. Glycerol-3-phosphate acyltransferase (C12:0), EC 2.3.1.15
   Dodecanoyl-ACP (n-C12:0ACP) + Glycerol 3-phosphate → 1-dodecanoyl-sn-glycerol 3-phosphate + Acyl carrier protein  (cytosol)
   Genes: WP_081163912.1

68. Glycerol-3-phosphate acyltransferase (C14:0), EC 2.3.1.15
   Glycerol 3-phosphate + Myristoyl-ACP (n-C14:0ACP) → 1-tetradecanoyl-sn-glycerol 3-phosphate + Acyl carrier protein  (cytosol)
   Genes: WP_081163912.1

69. Glycerol-3-phosphate acyltransferase (C16:0), EC 2.3.1.15
   Glycerol 3-phosphate + Palmitoyl-ACP (n-C16:0ACP) → 1-hexadecanoyl-sn-glycerol 3-phosphate + Acyl carrier protein  (cytosol)
   Genes: WP_081163912.1

70. Glycerol-3-phosphate acyltransferase (C16:1), EC 2.3.1.15
   Glycerol 3-phosphate + Cis-hexadec-9-enoyl-[acyl-carrier protein] (n-C16:1) → 1-hexadec-9-enoyl-sn-glycerol 3-phosphate + Acyl carrier protein  (cytosol)
   Genes: WP_081163912.1

71. Glycerol-3-phosphate acyltransferase (C18:0), EC 2.3.1.15
   Glycerol 3-phosphate + Octadecanoyl-ACP (n-C18:0ACP) → 1-octadecanoyl-sn-glycerol 3-phosphate + Acyl carrier protein  (cytosol)
   Genes: WP_081163912.1

72. Glycerol-3-phosphate acyltransferase (C18:1), EC 2.3.1.15
   Glycerol 3-phosphate + Cis-octadec-11-enoyl-[acyl-carrier protein] (n-C18:1) → 1-octadec-11-enoyl-sn-glycerol 3-phosphate + Acyl carrier protein  (cytosol)
   Genes: WP_081163912.1

73. Glycerol-3-phosphate dehydrogenase (NAD), EC 1.1.1.94
   Glycerol 3-phosphate + NAD+ ⇌ Dihydroxyacetone phosphate + H+ + NADH  (cytosol)
   Genes: WP_081170533.1

74. Glycerophosphodiester phosphodiesterase (Glycerophosphoglycerol), EC 3.1.4.46
   Glycerophosphoglycerol + H2O → Glycerol + Glycerol 3-phosphate + H+  (cytosol)
   Genes: WP_081162832.1 or WP_081164256.1 or WP_081167655.1

75. Phosphatidylglycerol phosphate phosphatase (periplasm, n-C14:0), EC 3.1.3.27
   H2O + Phosphatidylglycerophosphate (didodecanoyl, n-C12:0) → Phosphatidylglycerol (didodecanoyl, n-C12:0) + Phosphate  (periplasm)
   Genes: WP_081158489.1

76. Cardiolipin synthase (periplasmic, n-C12:0)
   2 Phosphatidylglycerol (didodecanoyl, n-C12:0) ⇌ Cardiolipin (tetradodecanoyl, n-C12:0) + Glycerol  (periplasm)
   Genes: WP_081163705.1

77. Cardiolipin hydrolase (periplasm, n-C12:0)
   Cardiolipin (tetradodecanoyl, n-C12:0) + H2O → H+ + 1,2-didodecanoyl-sn-glycerol 3-phosphate + Phosphatidylglycerol (didodecanoyl, n-C12:0)  (periplasm)

78. Phospholipase A2 (phosphatidate, n-C12:0) (periplasm), EC 3.1.1.4
   H2O + 1,2-didodecanoyl-sn-glycerol 3-phosphate → 1-dodecanoyl-sn-glycerol 3-phosphate + Dodecanoate (n-C12:0) + H+  (periplasm)

79. Lysophospholipase L1 (2-acylglycerophosphotidate, n-C12:0) (periplasm), EC 3.1.1.5
   1-dodecanoyl-sn-glycerol 3-phosphate + H2O → Dodecanoate (n-C12:0) + Glycerol 3-phosphate + H+  (periplasm)
   Genes: WP_081170200.1

80. Cardiolipin synthase (periplasmic, n-C14:0)
   2 Phosphatidylglycerol (ditetradecanoyl, n-C14:0) ⇌ Cardiolipin (tetratetradecanoyl, n-C14:0) + Glycerol  (periplasm)
   Genes: WP_081163705.1

81. Cardiolipin hydrolase (periplasm, n-C14:0)
   Cardiolipin (tetratetradecanoyl, n-C14:0) + H2O → H+ + 1,2-ditetradecanoyl-sn-glycerol 3-phosphate + Phosphatidylglycerol (ditetradecanoyl, n-C14:0)  (periplasm)

82. Phospholipase A2 (phosphatidate, n-C14:0) (periplasm), EC 3.1.1.4
   H2O + 1,2-ditetradecanoyl-sn-glycerol 3-phosphate → 1-tetradecanoyl-sn-glycerol 3-phosphate + H+ + Tetradecanoate (n-C14:0)  (periplasm)

83. Lysophospholipase L1 (2-acylglycerophosphotidate, n-C14:0) (periplasm), EC 3.1.1.5
   1-tetradecanoyl-sn-glycerol 3-phosphate + H2O → Glycerol 3-phosphate + H+ + Tetradecanoate (n-C14:0)  (periplasm)
   Genes: WP_081170200.1

84. Cardiolipin synthase (periplasmic, n-C14:1)
   2 Phosphatidylglycerol (ditetradec-7-enoyl, n-C14:1) ⇌ Cardiolipin (tetratetradec-7-enoyl, n-C14:1) + Glycerol  (periplasm)
   Genes: WP_081163705.1

85. Cardiolipin hydrolase (periplasm, n-C14:1)
   Cardiolipin (tetratetradec-7-enoyl, n-C14:1) + H2O → H+ + 1,2-ditetradec-7-enoyl-sn-glycerol 3-phosphate + Phosphatidylglycerol (ditetradec-7-enoyl, n-C14:1)  (periplasm)

86. Phospholipase A2 (phosphatidate, n-C14:1) (periplasm), EC 3.1.1.4
   H2O + 1,2-ditetradec-7-enoyl-sn-glycerol 3-phosphate → 1-tetradec-7-enoyl-sn-glycerol 3-phosphate + H+ + Tetradecenoate (n-C14:1)  (periplasm)

87. Lysophospholipase L1 (2-acylglycerophosphotidate, n-C14:1) (periplasm), EC 3.1.1.5
   1-tetradec-7-enoyl-sn-glycerol 3-phosphate + H2O → Glycerol 3-phosphate + H+ + Tetradecenoate (n-C14:1)  (periplasm)
   Genes: WP_081170200.1

88. Cardiolipin synthase (periplasmic, n-C16:0)
   2 Phosphatidylglycerol (dihexadecanoyl, n-C16:0) ⇌ Cardiolipin (tetrahexadecanoyl, n-C16:0) + Glycerol  (periplasm)
   Genes: WP_081163705.1

89. Cardiolipin hydrolase (periplasm, n-C16:0)
   Cardiolipin (tetrahexadecanoyl, n-C16:0) + H2O → H+ + 1,2-dihexadecanoyl-sn-glycerol 3-phosphate + Phosphatidylglycerol (dihexadecanoyl, n-C16:0)  (periplasm)

90. Phospholipase A2 (phosphatidate, n-C16:0) (periplasm), EC 3.1.1.4
   H2O + 1,2-dihexadecanoyl-sn-glycerol 3-phosphate → 1-hexadecanoyl-sn-glycerol 3-phosphate + H+ + Hexadecanoate (n-C16:0)  (periplasm)

91. Lysophospholipase L1 (2-acylglycerophosphotidate, n-C16:0) (periplasm), EC 3.1.1.5
   1-hexadecanoyl-sn-glycerol 3-phosphate + H2O → Glycerol 3-phosphate + H+ + Hexadecanoate (n-C16:0)  (periplasm)
   Genes: WP_081170200.1

92. Phospholipase A2 (phosphatidylglycerol, n-C16:0) (periplasm)
   H2O + Phosphatidylglycerol (dihexadecanoyl, n-C16:0) → 1-Acyl-sn-glycero-3-phosphoglycerol (n-C16:0) + H+ + Hexadecanoate (n-C16:0)  (periplasm)

93. Lysophospholipase L1 (2-acylglycerophosphoglycerol, n-C16:0) (periplasm)
   1-Acyl-sn-glycero-3-phosphoglycerol (n-C16:0) + H2O → Glycerophosphoglycerol + H+ + Hexadecanoate (n-C16:0)  (periplasm)
   Genes: WP_081170200.1

94. Cardiolipin synthase (periplasmic, n-C16:1)
   2 Phosphatidylglycerol (dihexadec-9-enoyl, n-C16:1) ⇌ Cardiolipin (tetrahexadec-9-enoyl, n-C16:1) + Glycerol  (periplasm)
   Genes: WP_081163705.1

95. Cardiolipin hydrolase (periplasm, n-C16:1)
   Cardiolipin (tetrahexadec-9-enoyl, n-C16:1) + H2O → H+ + 1,2-dihexadec-9-enoyl-sn-glycerol 3-phosphate + Phosphatidylglycerol (dihexadec-9-enoyl, n-C16:1)  (periplasm)

96. Phosphatidate phosphatase (periplasmic, n-C16:1)
   H2O + 1,2-dihexadec-9-enoyl-sn-glycerol 3-phosphate → 1,2-Diacyl-sn-glycerol (dihexadec-9-enoyl, n-C16:1) + Phosphate  (periplasm)

97. Phospholipase A2 (phosphatidate, n-C16:1) (periplasm)
   H2O + 1,2-dihexadec-9-enoyl-sn-glycerol 3-phosphate → 1-hexadec-9-enoyl-sn-glycerol 3-phosphate + H+ + Hexadecenoate (n-C16:1)  (periplasm)

98. Lysophospholipase L1 (2-acylglycerophosphotidate, n-C16:1) (periplasm)
   1-hexadec-9-enoyl-sn-glycerol 3-phosphate + H2O → Glycerol 3-phosphate + H+ + Hexadecenoate (n-C16:1)  (periplasm)
   Genes: WP_081170200.1

99. Cardiolipin synthase (periplasmic, n-C18:0)
   2 Phosphatidylglycerol (dioctadecanoyl, n-C18:0) ⇌ Cardiolipin (tetraoctadecanoyl, n-C18:0) + Glycerol  (periplasm)
   Genes: WP_081163705.1

100. Cardiolipin hydrolase (periplasm, n-C18:0)
   Cardiolipin (tetraoctadecanoyl, n-C18:0) + H2O → H+ + 1,2-dioctadecanoyl-sn-glycerol 3-phosphate + Phosphatidylglycerol (dioctadecanoyl, n-C18:0)  (periplasm)

101. Phospholipase A2 (phosphatidate, n-C18:0) (periplasm), EC 3.1.1.4
   H2O + 1,2-dioctadecanoyl-sn-glycerol 3-phosphate → 1-octadecanoyl-sn-glycerol 3-phosphate + H+ + Octadecanoate (n-C18:0)  (periplasm)

102. Lysophospholipase L1 (2-acylglycerophosphotidate, n-C18:0) (periplasm), EC 3.1.1.5
   1-octadecanoyl-sn-glycerol 3-phosphate + H2O → Glycerol 3-phosphate + H+ + Octadecanoate (n-C18:0)  (periplasm)
   Genes: WP_081170200.1

103. Cardiolipin synthase (periplasmic, n-C18:1)
   2 Phosphatidylglycerol (dioctadec-11-enoyl, n-C18:1) ⇌ Cardiolipin (tetraoctadec-11-enoyl, n-C18:1) + Glycerol  (periplasm)
   Genes: WP_081163705.1

104. Cardiolipin hydrolase (periplasm, n-C18:1)
   Cardiolipin (tetraoctadec-11-enoyl, n-C18:1) + H2O → H+ + 1,2-dioctadec-11-enoyl-sn-glycerol 3-phosphate + Phosphatidylglycerol (dioctadec-11-enoyl, n-C18:1)  (periplasm)

105. Phosphatidate phosphatase (periplasmic, n-C18:1)
   H2O + 1,2-dioctadec-11-enoyl-sn-glycerol 3-phosphate → 1,2-Diacyl-sn-glycerol (dioctadec-11-enoyl, n-C18:1) + Phosphate  (periplasm)

106. Phospholipase A2 (phosphatidate, n-C18:1) (periplasm)
   H2O + 1,2-dioctadec-11-enoyl-sn-glycerol 3-phosphate → 1-octadec-11-enoyl-sn-glycerol 3-phosphate + H+ + Octadecenoate (n-C18:1)  (periplasm)

107. Lysophospholipase L1 (2-acylglycerophosphotidate, n-C18:1) (periplasm)
   1-octadec-11-enoyl-sn-glycerol 3-phosphate + H2O → Glycerol 3-phosphate + H+ + Octadecenoate (n-C18:1)  (periplasm)
   Genes: WP_081170200.1

108. Phosphatidylglycerol phosphate phosphatase (periplasm, n-C16:0), EC 3.1.3.27
   H2O + Phosphatidylglycerophosphate (dihexadecanoyl, n-C16:0) → Phosphatidylglycerol (dihexadecanoyl, n-C16:0) + Phosphate  (periplasm)
   Genes: WP_081158489.1

109. Phosphatidylglycerol phosphate phosphatase (periplasm, n-C16:1), EC 3.1.3.27
   H2O + Phosphatidylglycerophosphate (dihexadec-9-enoyl, n-C16:1) → Phosphatidylglycerol (dihexadec-9-enoyl, n-C16:1) + Phosphate  (periplasm)
   Genes: WP_081158489.1

110. Phosphatidylglycerol phosphate phosphatase (periplasm, n-C18:0), EC 3.1.3.27
   H2O + Phosphatidylglycerophosphate (dioctadecanoyl, n-C18:0) → Phosphatidylglycerol (dioctadecanoyl, n-C18:0) + Phosphate  (periplasm)
   Genes: WP_081158489.1

111. Phosphatidylglycerol phosphate phosphatase (periplasm, n-C18:1), EC 3.1.3.27
   H2O + Phosphatidylglycerophosphate (dioctadec-11-enoyl, n-C18:1) → Phosphatidylglycerol (dioctadec-11-enoyl, n-C18:1) + Phosphate  (periplasm)
   Genes: WP_081158489.1

112. Phospholipase A2 (phosphatidylethanolamine, n-C12:0) (periplasm)
   H2O + Phosphatidylethanolamine (didodecanoyl, n-C12:0) → 1-Acyl-sn-glycero-3-phosphoethanolamine (n-C12:0) + Dodecanoate (n-C12:0) + H+  (periplasm)

113. Lysophospholipase L1 (2-acylglycerophosphoethanolamine, n-C12:0) (periplasm)
   1-Acyl-sn-glycero-3-phosphoethanolamine (n-C12:0) + H2O → Dodecanoate (n-C12:0) + Sn-Glycero-3-phosphoethanolamine + H+  (periplasm)
   Genes: WP_081170200.1

114. Phospholipase A2 (phosphatidylethanolamine, n-C14:0) (periplasm)
   H2O + Phosphatidylethanolamine (ditetradecanoyl, n-C14:0) → 1-Acyl-sn-glycero-3-phosphoethanolamine (n-C14:0) + H+ + Tetradecanoate (n-C14:0)  (periplasm)

115. Lysophospholipase L1 (2-acylglycerophosphoethanolamine, n-C14:0) (periplasm)
   1-Acyl-sn-glycero-3-phosphoethanolamine (n-C14:0) + H2O → Sn-Glycero-3-phosphoethanolamine + H+ + Tetradecanoate (n-C14:0)  (periplasm)
   Genes: WP_081170200.1

116. Phospholipase A2 (phosphatidylethanolamine, n-C14:1) (periplasm)
   H2O + Phosphatidylethanolamine (ditetradec-7-enoyl, n-C14:1) → 1-Acyl-sn-glycero-3-phosphoethanolamine (n-C14:1) + H+ + Tetradecenoate (n-C14:1)  (periplasm)

117. Lysophospholipase L1 (2-acylglycerophosphoethanolamine, n-C14:1) (periplasm)
   1-Acyl-sn-glycero-3-phosphoethanolamine (n-C14:1) + H2O → Sn-Glycero-3-phosphoethanolamine + H+ + Tetradecenoate (n-C14:1)  (periplasm)
   Genes: WP_081170200.1

118. Phospholipase A2 (phosphatidylethanolamine, n-C16:0) (periplasm)
   H2O + Phosphatidylethanolamine (dihexadecanoyl, n-C16:0) → 1-Acyl-sn-glycero-3-phosphoethanolamine (n-C16:0) + H+ + Hexadecanoate (n-C16:0)  (periplasm)

119. Lysophospholipase L1 (2-acylglycerophosphoethanolamine, n-C16:0) (periplasm)
   1-Acyl-sn-glycero-3-phosphoethanolamine (n-C16:0) + H2O → Sn-Glycero-3-phosphoethanolamine + H+ + Hexadecanoate (n-C16:0)  (periplasm)
   Genes: WP_081170200.1

120. Phospholipase A2 (phosphatidylethanolamine, n-C18:0) (periplasm)
   H2O + Phosphatidylethanolamine (dioctadecanoyl, n-C18:0) → 1-Acyl-sn-glycero-3-phosphoethanolamine (n-C18:0) + H+ + Octadecanoate (n-C18:0)  (periplasm)

121. Lysophospholipase L1 (2-acylglycerophosphoethanolamine, n-C18:0) (periplasm)
   1-Acyl-sn-glycero-3-phosphoethanolamine (n-C18:0) + H2O → Sn-Glycero-3-phosphoethanolamine + H+ + Octadecanoate (n-C18:0)  (periplasm)
   Genes: WP_081170200.1

Subsystem: Glycerophospholipid metabolism